# Glycosylphosphatidylinositol (GPI)-anchor biosynthesis - Temnothorax nylanderi
KEGG pathway tny00563
Organism: Temnothorax nylanderi (Eukaryotes > Animals > Insects > Hymenoptera)
Derived from the reference map by orthology, which does not show that the pathway is active here.
Only part of this genome's gene assignments is listed here.
Class: Metabolism > Glycan biosynthesis and metabolism

GPI-anchor remodeling (module M00983, partly present):
Step 1: C22970 => C22971. Reaction R13398.
Step 2: C22971 => C22963. Reaction R13399.
Step 3: C22963 => C22964. C22963 + H2O <=> C22964 + Unsaturated fatty acid (R13394, EC 3.1.1.-). Catalysed by post-GPI attachment to proteins factor 3: Pgap3 (139780167).
Step 4: C22964 => C22965. C22964 + Stearoyl-CoA <=> C22965 + CoA (R13396, EC 2.3.1.-). Catalysed by post-GPI attachment to proteins factor 2: 139776931.

Further reactions:
* 1-Phosphatidyl-D-myo-inositol => (GlcNAc)1 (Ino-P)1. UDP-N-acetyl-D-glucosamine + 1-Phosphatidyl-D-myo-inositol <=> UDP + G00143 (R05916, EC 2.4.1.198). Catalysed by phosphatidylinositol N-acetylglucosaminyltransferase subunit A: Pig-a (139768601); phosphatidylinositol N-acetylglucosaminyltransferase subunit Q: Pig-q (139773894).
* (GlcNAc)1 (Ino-P)1 => (GlcN)1 (Ino-P)1. G00143 + H2O <=> G00144 + Acetate (R05917, EC 3.5.1.89). Catalysed by N-acetylglucosaminylphosphatidylinositol deacetylase: Pig-l (139774834).
* (GlcN)1 (Ino(acyl)-P)1 (Man)2 <=> (GlcN)1 (Ino(acyl)-P)1 (Man)2 (EtN)1 (P)1. G13128 + Phosphatidylethanolamine <=> G00148 + 1,2-Diacyl-sn-glycerol (R12351, EC 2.7.-.-). Catalysed by GPI ethanolamine phosphate transferase 1: 139770683.
* (GlcN)1 (Ino(acyl)-P)1 (Man)3 (EtN)1 (P)1 => (GlcN)1 (Ino(acyl)-P)1 (Man)3 (EtN)2 (P)2. Phosphatidylethanolamine + G00149 <=> 1,2-Diacyl-sn-glycerol + G13044 (R08107, EC 2.7.-.-). Catalysed by GPI ethanolamine phosphate transferase 2/3 subunit F: Pig-f (139770178).
* (GlcN)1 (Ino(acyl)-P)1 (Man)3 (EtN)2 (P)2 => (GlcN)1 (Ino(acyl)-P)1 (Man)3 (EtN)3 (P)3. Phosphatidylethanolamine + G13044 <=> 1,2-Diacyl-sn-glycerol + G13152 (R12702, EC 2.7.-.-). Catalysed by GPI ethanolamine phosphate transferase 2/3 subunit F: Pig-f.
* (GlcN)1 (Ino(acyl)-P)1 (Man)4 (EtN)1 (P)1 + Phosphatidylethanolamine => (GlcN)1 (Ino(acyl)-P)1 (Man)4 (EtN)2 (P)2. Phosphatidylethanolamine + G00140 <=> 1,2-Diacyl-sn-glycerol + G00141 (R05923, EC 2.7.-.-). Catalysed by GPI ethanolamine phosphate transferase 2/3 subunit F: Pig-f.
* (GlcN)1 (Ino(acyl)-P)1 (Man)4 (EtN)2 (P)2 + Phosphatidylethanolamine => (GlcN)1 (Ino(acyl)-P)1 (Man)4 (EtN)3 (P)3. Phosphatidylethanolamine + G00141 <=> 1,2-Diacyl-sn-glycerol + G00151 (R05924, EC 2.7.-.-). Catalysed by GPI ethanolamine phosphate transferase 2/3 subunit F: Pig-f.
* C22966 => C22967. C22966 + H2O <=> C22967 + Unsaturated fatty acid (R13395, EC 3.1.1.-). Catalysed by post-GPI attachment to proteins factor 3: Pgap3.

Other genes on the map:
* 139771742: GPI-anchor transamidase subunit K [K05290]
